Pyridoxine 5'-phosphate biosynthesis in Channa argus

Class: Cofactor biosynthesis. Proteins placed by automatic annotation (unreviewed entries).

Sub-pathway: pyridoxine 5'-phosphate from D-erythrose 4-phosphate
Step 3 of 5: phosphoserine transaminase (EC 2.6.1.52). Genes: EXN66_Car011205 (A0A6G1PZ79)
  O-phospho-L-serine + 2-oxoglutarate = 3-phosphooxypyruvate + L-glutamate [RHEA:14329]
  4-(phosphooxy)-L-threonine + 2-oxoglutarate = (R)-3-hydroxy-2-oxo-4-phosphooxybutanoate + L-glutamate [RHEA:16573]
